Glycolysis in Vagococcus fluvialis

Class: Carbohydrate degradation. Proteins placed by automatic annotation (unreviewed entries).

Sub-pathway: D-glyceraldehyde 3-phosphate and glycerone phosphate from D-glucose
Step 2 of 4: glucose-6-phosphate isomerase (EC 5.3.1.9). Genes: pgi (CBF32_08015, A0A369AXW1)
  alpha-D-glucose 6-phosphate = beta-D-fructose 6-phosphate [RHEA:11816]
Step 3 of 4: 6-phosphofructokinase (EC 2.7.1.11). Genes: pfkA (CBF32_02795, A0A369B5G3)
  beta-D-fructose 6-phosphate + ATP = beta-D-fructose 1,6-bisphosphate + ADP + H(+) [RHEA:16109]

Sub-pathway: D-glyceraldehyde 3-phosphate from glycerone phosphate
Step 1 of 1: triose-phosphate isomerase (EC 5.3.1.1). Genes: tpiA (CBF32_05260, A0A369B305)
  D-glyceraldehyde 3-phosphate = dihydroxyacetone phosphate [RHEA:18585]

Sub-pathway: pyruvate from D-glyceraldehyde 3-phosphate
Step 2 of 5: phosphoglycerate kinase (EC 2.7.2.3). Genes: pgk (CBF32_05255, A0A369AY41)
  (2R)-3-phosphoglycerate + ATP = (2R)-3-phospho-glyceroyl phosphate + ADP [RHEA:14801]
Step 3 of 5: phosphoglycerate mutase (2,3-diphosphoglycerate-dependent) (EC 5.4.2.11); phosphoglycerate mutase (2,3-diphosphoglycerate-independent) (EC 5.4.2.12). Genes: gpmI (CBF32_05265, A0A369AYB9), gpmA (CBF32_04890, A0A369AZ92)
  (2R)-2-phosphoglycerate = (2R)-3-phosphoglycerate [RHEA:15901]
Step 4 of 5: phosphopyruvate hydratase (EC 4.2.1.11). Genes: eno (CBF32_05270, A0A369B0X8)
  (2R)-2-phosphoglycerate = phosphoenolpyruvate + H2O [RHEA:10164]
Step 5 of 5: pyruvate kinase (EC 2.7.1.40). Genes: CBF32_02800 (A0A369B371)
  pyruvate + ATP = phosphoenolpyruvate + ADP + H(+) [RHEA:18157]

Not placed at a step:
Other members. Genes: CBF32_11045 (A0A369AQI5)
